Organism: Cajanus Cajan
Source: PigeonpeaCyc enzyme list, placed on PMN pathways by enzyme name (computationally predicted pathway/genome database)

Reactions in order:
1. L-aspartate + dioxygen => H+ + 2-iminosuccinate + hydrogen peroxide (EC 1.4.3.16)
   enzyme: L-aspartate oxidase, encoded by CAJAN_39729.1
2. 2-iminosuccinate + glycerone phosphate => quinolinate + 2 H2O + phosphate (EC 2.5.1.72)
   enzyme: quinolinate synthase, encoded by CAJAN_42814.1
3. 5-phospho-α-D-ribose 1-diphosphate + quinolinate + 2 H+ => β-nicotinate D-ribonucleotide + diphosphate + CO2 (EC 2.4.2.19)
   enzyme: quinolinate phosphoribosyltransferase (decarboxylating), encoded by CAJAN_20419.1
4. β-nicotinate D-ribonucleotide + ATP + H+ => nicotinate adenine dinucleotide + diphosphate (EC 2.7.7.18)
   enzyme: nicotinate-mononucleotide adenylyltransferase, encoded by CAJAN_05952.1, CAJAN_06021.1
5. ammonium + ATP + nicotinate adenine dinucleotide => H+ + AMP + diphosphate + NAD+ (EC 6.3.1.5)
   no enzyme is linked to this step in the database
6. ATP + nicotinate adenine dinucleotide + L-glutamine + H2O => H+ + L-glutamate + AMP + diphosphate + NAD+ (EC 6.3.5.1)
   enzyme: NAD+ synthetase, glutamine dependent, encoded by CAJAN_34191.1
   follows step 4

Genes (6): CAJAN_39729.1, CAJAN_42814.1, CAJAN_20419.1, CAJAN_05952.1, CAJAN_06021.1, CAJAN_34191.1

The pathway described above is: NAD de novo biosynthesis I (from aspartate)

Identifier: PYRIDNUCSYN-PWY
Synonyms: nicotinamide adenine dinucleotide biosynthesis
Pathway class: NAD Biosynthesis
Evidence in the reference record: experimental

Summary (from the reference record of this pathway):
General background Nicotinamide adenine dinucleotide (NAD) and its phosphorylated derivative, nicotinamide adenine dinucleotide phosphate (NADP) are two of the most important coenzymes in redox reactions in the cell. Generally, NAD is involved in catabolic reactions, while NADP is involved in anabolic reactions. Because of the positive charge on the nitrogen atom in the nicotinamide ring, the oxidized forms of these compounds are often depicted as NAD+ and NADP+, respectively. Most oxidation reactions in cells are accomplished by the removal of hydrogen atoms. In reactions where NAD or NADP participate, two hydrogen atoms are typically removed from the substrate. During the reduction of NAD+ (or NADP+) the molecule acquires two electrons and one proton, while the second proton is released into the medium. Thus a typical reaction involving NAD is in the form: NAD+ + 2H -> NADH + H+ Additional roles for NAD in the cell have been suggested, including involvement in transcriptional regulation, longevity, and age-associated diseases. In yeast, it has been shown that NAD affects longevity and transcriptional silencing through the regulation of the Sir2p family of NAD-dependent deacetylases [PMID 12648681, 14724176]. NAD is synthesized via two major pathway families in both prokaryotic and eukaryotic systems; the de novo pathway, and the salvage pathway. About this pathway As a general rule, most prokaryotes utilize the aspartate de novo pathway, in which the nicotinate moiety of NAD is synthesized from aspartate [PMID 11153263], while in eukaryotes, the de novo pathway starts with tryptophan [PMID 12062417] (NAD de novo biosynthesis II (from tryptophan)). The first attempt to elucidate a procaryotic pathway to NAD was reported by Ortega and Brown in 1960 [PMID 13731310]. They implicated (incorrectly) glycerol and a dicarboxylic acid as precursors in the synthesis of the pyridine ring of NAD in E. coli. Subsequent work by Chandler et al. [PMID 4321550] established that L-aspartate is the dicarboxylic acid precursor. Suzuki et al., in 1973, established that the three carbon precursor is dihydroxyacetone phosphate (DHAP) and not glycerol [PMID 4351074]. In addition, Andreoli et al demonstrated that quinolinate was a key intermediate in this pathway [PMID 14013029]. Eventually it became clear that quinolinate is indeed a precursor, not only in this pathway, but in all known NAD biosynthetic pathways. In plants: In plants current evidence strongly supports the NAD biosynthetic route from L-aspartate. However, the finding of gene homologs encoding enzymes of the early steps in the kynurenine pathway (NAD de novo biosynthesis II (from tryptophan) in the genome sequence of rice (Oryza sativa) does not rule out this pathway in monocotyledones and remains to be further investigated [PMID 16698895] [PMID 14977569]. The genome of the dicotyledonous plant Arabidopsis thaliana contains homologs to all genes that encode enzymatic steps in the corresponding bacterial pathway (this pathway). Many of those homologous sequences are found in cDNA databases [PMID 14593172] which indicates their transcription and functional role as protein encoding genes. The first reaction is the conversion of L-aspartate to iminoaspartate catalyzed by the L-aspartate oxidase (AO). This enzyme has been partially purified from cotton [PMID 6338879]. The cDNA has also been isolated from Arabidopsis thaliana and its molecular function confirmed through functional complementation of L-aspartate oxidase deficient E. coli mutants (nadB-) [PMID 16698895]. It should be pointed out that the catalyzed reaction differs from the enzyme of the same name, assigned to EC 1.4.3.16, which deaminates L-aspartate forming oxaloacetate and NH3. Comparable to the L-aspartate oxidase of Arabidopsis thaliana the quinolinate synthase (QS) of this plant has been identified using a genomic approach. It could be demonstrated that the recombinant protein complemented quinolinate synthase deficient E. coli mutants (nadA-) as well as the embryo-lethal phenotype of the homozygous allele in Arabidopsis [PMID 16698895]. The third reaction in the early steps of NAD biosynthesis from L-aspartate is catalyzed by quinolinate phosphoribosyltransferase (QPRtase) which has been isolated and characterized from different plants [PMID 4422841] [PMID 11198422] [PMID 16698895]. The enzyme catalyzes the formation of nicotinate mononucleotide (NaMN) the first intermediate that is also a component of the NAD recycling cycle [PMID 16714307]. The activity of the last two enzymes of the pathway, nicotinic-acid mononucleotide adenylyltransferase (NaMN-AT) and NAD synthase (NAD-S) has been determined in tobacco. For Arabidopsis thaliana those enzymes have been shown to exist as homologs in the genome, each of them encoded by a single gene [PMID 16698895] [PMID 14977569] but their biochemical function remains to be confirmed.
